Cytokine-cytokine receptor interaction - Acanthisitta chloris (rifleman)
KEGG pathway achl04060
Organism: Acanthisitta chloris (rifleman) (Eukaryotes > Animals > Birds > Passeriformes)
The steps and any description are KEGG's general ones. This genome's genes are matched to them by orthology.
Class: Environmental Information Processing > Signaling molecules and interaction

Cytokines are soluble extracellular proteins or glycoproteins that are crucial intercellular regulators and mobilizers of cells engaged in innate as well as adaptive inflammatory host defenses, cell growth, differentiation, cell death, angiogenesis, and development and repair processes aimed at the restoration of homeostasis. Cytokines are released by various cells in the body, usually in response to an activating stimulus, and they induce responses through binding to specific receptors on the cell surface of target cells. Cytokines can be grouped by structure into different families and their receptors can likewise be grouped.

[Genes]
* 103807892: C-C motif chemokine 19-like [K05512]
* 103807891: LOW QUALITY PROTEIN: C-C motif chemokine 20-like [K16062]
* 103808836: C-C motif chemokine 4 homolog [K12964]
* 103808837: C-C motif chemokine 4-like [K12964]
* CCL17 (103797536): C-C motif chemokine 17 [K21083]
* 103797538: C-C motif chemokine 5-like [K21083]
* CCL5 (103808838): C-C motif chemokine 5 [K12499]
* 103797740: C-C motif chemokine 3-like [K21092]
* 103806033: C-C motif chemokine 20-like [K14625]
* 103798928: interleukin-8-like [K10030]
* 103798929: interleukin-8-like [K10030]
* 103798931: interleukin-8-like [K10030]
* CXCL13 (103811025): C-X-C motif chemokine 13 [K10032]
* CXCL12 (103800899): stromal cell-derived factor 1 [K10031]
* CXCL14 (103802771): C-X-C motif chemokine 14 [K10033]
* 103801434: lymphotactin-like [K05507]
